Pyridoxal 5'-phosphate biosynthesis in Micromonospora zingiberis

Class: Cofactor biosynthesis. Proteins placed by automatic annotation (unreviewed entries).

Member: pyridoxal 5'-phosphate synthase (glutamine hydrolyzing) (EC 4.3.3.6). Genes: pdxS (E0H26_17870, A0A4R0GKS8)
  aldehydo-D-ribose 5-phosphate + D-glyceraldehyde 3-phosphate + L-glutamine = pyridoxal 5'-phosphate + L-glutamate + phosphate + 3 H2O + H(+) [RHEA:31507]
Member: pyridoxal 5'-phosphate synthase (glutamine hydrolyzing) (EC 4.3.3.6); glutaminase (EC 3.5.1.2). Genes: pdxT (E0H26_17875, A0A4R0GI02)
  aldehydo-D-ribose 5-phosphate + D-glyceraldehyde 3-phosphate + L-glutamine = pyridoxal 5'-phosphate + L-glutamate + phosphate + 3 H2O + H(+) [RHEA:31507]
  L-glutamine + H2O = L-glutamate + NH4(+) [RHEA:15889]
